L-arginine biosynthesis in Vibrio genomosp. F10

Class: Amino-acid biosynthesis. Proteins placed by automatic annotation (unreviewed entries).

Sub-pathway: L-ornithine from N(2)-acetyl-L-ornithine (linear)
Step 1 of 1: acetylornithine deacetylase (EC 3.5.1.16). Genes: argE (A6E14_08590, A0A1B9QZN5)
  N(2)-acetyl-L-ornithine + H2O = L-ornithine + acetate [RHEA:15941]

Sub-pathway: N(2)-acetyl-L-ornithine from L-glutamate
Step 1 of 4: amino-acid N-acetyltransferase (EC 2.3.1.1). Genes: argA (A6E14_03285, A0A1B9QV37)
  L-glutamate + acetyl-CoA = N-acetyl-L-glutamate + CoA + H(+) [RHEA:24292]
Step 2 of 4: acetylglutamate kinase (EC 2.7.2.8). Genes: argB (A6E14_08580, A0A1B9R020)
  N-acetyl-L-glutamate + ATP = N-acetyl-L-glutamyl 5-phosphate + ADP [RHEA:14629]
Step 3 of 4: N-acetyl-gamma-glutamyl-phosphate reductase (EC 1.2.1.38). Genes: argC (A6E14_08585, A0A1B9QZW2)
  N-acetyl-L-glutamate 5-semialdehyde + phosphate + NADP(+) = N-acetyl-L-glutamyl 5-phosphate + NADPH + H(+) [RHEA:21588]

Sub-pathway: carbamoyl phosphate from bicarbonate
Step 1 of 1: carbamoyl-phosphate synthase (glutamine-hydrolyzing) (EC 6.3.5.5). Genes: carA (A6E14_00920, A0A1B9R1D6)
  hydrogencarbonate + L-glutamine + 2 ATP + H2O = carbamoyl phosphate + L-glutamate + 2 ADP + phosphate + 2 H(+) [RHEA:18633]
  L-glutamine + H2O = L-glutamate + NH4(+) [RHEA:15889]
Step 1 of 1: carbamoyl-phosphate synthase (glutamine-hydrolyzing) (EC 6.3.5.5); carbamoyl-phosphate synthase (ammonia) (EC 6.3.4.16). Genes: carB (A6E14_00925, A0A1B9R1A3)
  hydrogencarbonate + L-glutamine + 2 ATP + H2O = carbamoyl phosphate + L-glutamate + 2 ADP + phosphate + 2 H(+) [RHEA:18633]
  hydrogencarbonate + NH4(+) + 2 ATP = carbamoyl phosphate + 2 ADP + phosphate + 2 H(+) [RHEA:18029]

Sub-pathway: L-arginine from L-ornithine and carbamoyl phosphate
Step 3 of 3: argininosuccinate lyase (EC 4.3.2.1). Genes: argH (A6E14_05355, A0A1B9R293)
  2-(N(omega)-L-arginino)succinate = fumarate + L-arginine [RHEA:24020]

Not placed at a step:
Other members. Genes: argR (A6E14_03410, A0A1B9QUY3), A6E14_08575 (A0A1B9R0E1), argR (A6E14_05660, A0A1B9R1Z5)
